A KEGG organism pathway
Organism: Trachymyrmex septentrionalis (Eukaryotes > Animals > Insects > Hymenoptera)
Projected from a reference pathway through KEGG orthologs, so not all of it need apply to this organism.
Only part of this genome's gene assignments is listed here.

## Reactions
- 4,4-Dimethyl-5alpha-cholesta-8,14,24-trien-3beta-ol => 14-Demethyllanosterol. 14-Demethyllanosterol + NADP+ <=> 4,4-Dimethyl-5alpha-cholesta-8,14,24-trien-3beta-ol + NADPH + H+ (R05639, EC 1.3.1.70). Catalysed by Delta14-sterol reductase (lamin-B receptor): LBR (108747084).

Name of this pathway: Steroid biosynthesis - Trachymyrmex septentrionalis
KEGG pathway tsep00100
Class: Metabolism > Lipid metabolism
